Organism: Prosthecobacter fusiformis. Proteins placed by automatic annotation (unreviewed entries).

Sub-pathway: (S)-dihydroorotate from bicarbonate
Step 1 of 3: carbamoyl-phosphate synthase (glutamine-hydrolyzing) (EC 6.3.5.5); glutaminase (EC 3.5.1.2). Genes: carA (EI77_01784, A0A4R7S4Q1)
  hydrogencarbonate + L-glutamine + 2 ATP + H2O = carbamoyl phosphate + L-glutamate + 2 ADP + phosphate + 2 H(+) [RHEA:18633]
  L-glutamine + H2O = L-glutamate + NH4(+) [RHEA:15889]
Step 1 of 3: carbamoyl-phosphate synthase (glutamine-hydrolyzing) (EC 6.3.5.5); carbamoyl-phosphate synthase (ammonia) (EC 6.3.4.16). Genes: carB (EI77_03938, A0A4R7RMK4)
  hydrogencarbonate + L-glutamine + 2 ATP + H2O = carbamoyl phosphate + L-glutamate + 2 ADP + phosphate + 2 H(+) [RHEA:18633]
  hydrogencarbonate + NH4(+) + 2 ATP = carbamoyl phosphate + 2 ADP + phosphate + 2 H(+) [RHEA:18029]
Step 2 of 3: aspartate carbamoyltransferase (EC 2.1.3.2). Genes: pyrB (EI77_00644, A0A4R7SQ34)
  carbamoyl phosphate + L-aspartate = N-carbamoyl-L-aspartate + phosphate + H(+) [RHEA:20013]
Step 3 of 3: dihydroorotase (EC 3.5.2.3). Genes: pyrC (EI77_00716, A0A4R7ST44)
  (S)-dihydroorotate + H2O = N-carbamoyl-L-aspartate + H(+) [RHEA:24296]

Sub-pathway: orotate from (S)-dihydroorotate (quinone route)
Step 1 of 1: dihydroorotate dehydrogenase (quinone) (EC 1.3.5.2). Genes: pyrD (EI77_03039, A0A4R7RWM9)
  (S)-dihydroorotate + a quinone = orotate + a quinol [RHEA:30187]

Sub-pathway: UMP from orotate
Step 1 of 2: orotate phosphoribosyltransferase (EC 2.4.2.10). Genes: pyrE (EI77_01084, A0A4R7SS02)
  orotidine 5'-phosphate + diphosphate = orotate + 5-phospho-alpha-D-ribose 1-diphosphate [RHEA:10380]
Step 2 of 2: orotidine-5'-phosphate decarboxylase (EC 4.1.1.23). Genes: EI77_01440 (A0A4R7S3V4)
  orotidine 5'-phosphate + H(+) = UMP + CO2 [RHEA:11596]

Not placed at a step:
Other members. Genes: EI77_03928 (A0A4R7RMJ5)

Pathway: UMP biosynthesis via de novo pathway (pyrimidine metabolism) in Prosthecobacter fusiformis.
